MapMan bin: Enzyme classification > EC_1 oxidoreductases > EC_1.2 oxidoreductase acting on aldehyde or oxo group of donor
Species: Ananas comosus
Database: MapMan bin assignment (PLAZA 5.0)
Identifier: 50.1.2
Parent bin: Enzyme classification > EC_1 oxidoreductases

Genes assigned to this bin (8):
- Aco003277
- Aco003511
- Aco004676
- Aco007469
- Aco015262
- Aco016173
- Aco018596
- LOC109725465 (aldehyde dehydrogenase family 3 member H1-like)
